# Cysteine and methionine metabolism - Ampullimonas aquatilis
KEGG pathway aaqa00270
Organism: Ampullimonas aquatilis (Prokaryotes > Bacteria > Betaproteobacteria > Ampullimonas)
Genes are placed on KEGG's reference pathway by orthology. The organism may not use every step.
Only part of this genome's gene assignments is listed here.
Class: Metabolism > Amino acid metabolism

Methionine degradation (module M00035, partly present)
1) L-Methionine => S-Adenosyl-L-methionine. Orthophosphate + Diphosphate + S-Adenosyl-L-methionine <=> ATP + L-Methionine + H2O (R00177, EC 2.5.1.6). Catalysed by S-adenosylmethionine synthetase: metK (ACMYR3_02155).
2) S-Adenosyl-L-methionine => S-Adenosyl-L-homocysteine. Reaction R04858.
3) S-Adenosyl-L-homocysteine => L-Homocysteine. S-Adenosyl-L-homocysteine + H2O <=> Adenosine + L-Homocysteine (R00192, EC 3.13.2.1). Catalysed by adenosylhomocysteinase: ahcY (ACMYR3_02165).
4) L-Serine + L-Homocysteine => L-Cystathionine. Reaction R01290.

Further reactions
- (S)-2-Aminobutanoate => gamma-L-Glutamyl-L-2-aminobutyrate. ATP + L-Glutamate + (S)-2-Aminobutanoate <=> ADP + Orthophosphate + gamma-L-Glutamyl-L-2-aminobutyrate (R10993, EC 6.3.2.2). Catalysed by glutamate---cysteine ligase: gshA (ACMYR3_01320).
- O-Acetyl-L-serine => S-Sulfo-L-cysteine. O-Acetyl-L-serine + Thiosulfate <=> S-Sulfo-L-cysteine + Acetate (R03132, EC 2.5.1.144). Catalysed by S-sulfo-L-cysteine synthase (O-acetyl-L-serine-dependent): cysM (ACMYR3_05045).
